Lipid metabolism > fatty acid biosynthesis > citrate shuttle > MPC pyruvate carrier complex > component MPC1
Cucumis sativus L., MapMan bin assignment (PLAZA 5.0)

Identifier: 5.1.1.5.1
Parent bin: Lipid metabolism > fatty acid biosynthesis > citrate shuttle > MPC pyruvate carrier complex

Genes assigned to this bin (2):
- CsaV3_6G042760
- CsaV3_1G000720
